Coenzyme A biosynthesis in Desulfobulbus oralis

Class: Cofactor biosynthesis. Proteins placed by automatic annotation (unreviewed entries).

Sub-pathway: CoA from (R)-pantothenate
Step 1 of 5: pantothenate kinase (EC 2.7.1.33). Genes: coaX (CAY53_04175, A0A2L1GMB9)
  (R)-pantothenate + ATP = (R)-4'-phosphopantothenate + ADP + H(+) [RHEA:16373]
Step 3 of 5: phosphopantothenoylcysteine decarboxylase (EC 4.1.1.36); phosphopantothenate--cysteine ligase (CTP) (EC 6.3.2.5). Genes: coaBC (CAY53_07290, A0A2L1GNS4)
  N-[(R)-4-phosphopantothenoyl]-L-cysteine + H(+) = (R)-4'-phosphopantetheine + CO2 [RHEA:16793]
  (R)-4'-phosphopantothenate + L-cysteine + CTP = N-[(R)-4-phosphopantothenoyl]-L-cysteine + CMP + diphosphate + H(+) [RHEA:19397]
Step 4 of 5: pantetheine-phosphate adenylyltransferase (EC 2.7.7.3). Genes: coaD (CAY53_10155, A0A2L1GQ23)
  (R)-4'-phosphopantetheine + ATP + H(+) = 3'-dephospho-CoA + diphosphate [RHEA:19801]
Step 5 of 5: dephospho-CoA kinase (EC 2.7.1.24). Genes: coaE (CAY53_10980, A0A2L1GQJ5)
  3'-dephospho-CoA + ATP = ADP + CoA + H(+) [RHEA:18245]
